CTP biosynthesis via de novo pathway in Sphingopyxis terrae subsp. ummariensis

Class: Pyrimidine metabolism. Proteins placed by automatic annotation (unreviewed entries).

Sub-pathway: UDP from UMP (UMPK route)
Step 1 of 1: UMP kinase (EC 2.7.4.22). Genes: pyrH (SAMN06295984_2140, A0A1Y6FP40)
  UMP + ATP = UDP + ADP [RHEA:24400]

Sub-pathway: CTP from UDP
Step 2 of 2: CTP synthase (glutamine hydrolyzing) (EC 6.3.4.2). Genes: pyrG (SAMN06295984_0312, A0A1Y6EGJ0)
  UTP + L-glutamine + ATP + H2O = CTP + L-glutamate + ADP + phosphate + 2 H(+) [RHEA:26426]
  L-glutamine + H2O = L-glutamate + NH4(+) [RHEA:15889]
  UTP + NH4(+) + ATP = CTP + ADP + phosphate + 2 H(+) [RHEA:16597]
